Murein Recycling in Dethiosulfovibrio peptidovorans DSM 11002
Subsystem of EMBL GEMs Dethiosulfovibrio peptidovorans DSM 11002, a genome-scale metabolic model of Dethiosulfovibrio peptidovorans DSM 11002. It holds 15 reactions and 10 genes.
The model file names no subsystems; reactions are grouped by the subsystem or pathway that their identifiers have in BiGG, VMH, KEGG or MetaCyc, so a group may be only a fragment of its pathway.

- D-Alanyl-D-alanine + H2O → 2 D-Alanine in the cytosol. D-alanine-D-alanine dipeptidase (EC 3.4.13.22), encoded by WP_005660734.1 or WP_083797633.1.
- H2O + Three disacharide linked murein units (tetrapeptide crosslinked tetrapeptide (A2pm->D-ala) & tetrapeptide corsslinked tetrapeptide (A2pm->D-ala)) (middle of chain) → Three disacharide linked murein units (tetrapeptide crosslinked tetrapeptide (A2pm->D-ala), one uncrosslinked tetrapaptide) (middle of chain) in the periplasm. Murein D,D-endopeptidase (murein4px4px4p) (periplasm), no gene assigned.
- Three disacharide linked murein units (tetrapeptide crosslinked tetrapeptide (A2pm->D-ala), one uncrosslinked tetrapaptide) (middle of chain) → N-Acetyl-D-glucosamine(anhydrous)N-Acetylmuramyl-tetrapeptide + Two disacharide linked murein units, tetrapeptide corsslinked tetrapeptide (A2pm->D-ala) (middle of chain) in the periplasm. Murein lytic transglycosylase (murein4px4p4p) (periplasm), encoded by WP_005658974.1 or WP_050771297.1 or WP_083797547.1.
- N-Acetyl-D-glucosamine(anhydrous)N-Acetylmuramyl-tetrapeptide + H2O → L-alanine-D-glutamate-meso-2,6-diaminoheptanedioate-D-alanine + N-Acetyl-D-glucosamine(anhydrous)N-Acetylmuramic acid in the periplasm. N-Acetyl-D-glucosamine(anhydrous)N-Acetylmuramyl-tetrapeptide amidase (periplasm), encoded by WP_005659247.1.
- H2O + Two disacharide linked murein units, tetrapeptide corsslinked tetrapeptide (A2pm->D-ala) (middle of chain) → Two linked disacharide tetrapeptide murein units (uncrosslinked, middle of chain) in the periplasm. Murein D,D-endopeptidase (murein4px4p) (periplasm), no gene assigned.
- Two linked disacharide tetrapeptide murein units (uncrosslinked, middle of chain) → 2 N-Acetyl-D-glucosamine(anhydrous)N-Acetylmuramyl-tetrapeptide in the periplasm. Murein lytic transglycosylase (murein4p4p) (periplasm), encoded by WP_005658974.1 or WP_050771297.1 or WP_083797547.1.
- H2O + Two disacharide linked murein units, tripeptide crosslinked tripeptide (A2pm->A2pm) (middle of chain) → Two linked disacharide tripeptide murein units (uncrosslinked, middle of chain) in the periplasm. Murein L,D-endopeptidase (murein3px3p) (periplasm), encoded by WP_050771276.1 or WP_050771329.1 or WP_083797477.1.
- Two linked disacharide tripeptide murein units (uncrosslinked, middle of chain) → 2 N-Acetyl-D-glucosamine(anhydrous)N-Acetylmuramyl-tripeptide in the periplasm. Murein lytic transglycosylase (murein3p3p) (periplasm), encoded by WP_005658974.1 or WP_050771297.1 or WP_083797547.1.
- N-Acetyl-D-glucosamine(anhydrous)N-Acetylmuramyl-tripeptide + H2O → L-alanine-D-glutamate-meso-2,6-diaminoheptanedioate + N-Acetyl-D-glucosamine(anhydrous)N-Acetylmuramic acid in the periplasm. N-Acetyl-D-glucosamine(anhydrous)N-Acetylmuramyl-tripeptide amidase (periplasm), encoded by WP_005659247.1.
- ATP [cytosol] + H2O [cytosol] + L-alanine-D-glutamate-meso-2,6-diaminoheptanedioate [periplasm] → L-alanine-D-glutamate-meso-2,6-diaminoheptanedioate [cytosol] + ADP [cytosol] + H+ [cytosol] + Phosphate [cytosol]. Tripeptide (LalaDgluMdap) transport via ABC system (periplasm), no gene assigned.
- L-alanine-D-glutamate-meso-2,6-diaminoheptanedioate + H2O → Meso-2,6-Diaminoheptanedioate + L-alanine-D-glutamate in the cytosol. L-alanyl-gamma-D-glutamyl-meso-diaminopimelate hydrolase, no gene assigned.
- L-alanine-D-glutamate ⇌ L-alanine-L-glutamate in the cytosol. L-alanyl-gamma-glutamate epimerase (EC 5.1.1.20), no gene assigned.
- L-alanine-L-glutamate + H2O → L-Alanine + L-Glutamate in the cytosol. L-alanyl-gamma-L-glutamate peptidase (EC 3.4.13.18), encoded by WP_005660329.1.
- H2O + Two disacharide linked murein units, pentapeptide corsslinked tripeptide (A2pm->A2pm) (middle of chain) → Two linked disacharide pentapeptide and tripeptide murein units (uncrosslinked, middle of chain) in the periplasm. Murein L,D-endopeptidase (murein5px3p) (periplasm), encoded by WP_050771276.1 or WP_050771329.1 or WP_083797477.1.
- Two linked disacharide tetrapeptide and tripeptide murein units (uncrosslinked, middle of chain) → N-Acetyl-D-glucosamine(anhydrous)N-Acetylmuramyl-tripeptide + N-Acetyl-D-glucosamine(anhydrous)N-Acetylmuramyl-tetrapeptide in the periplasm. Murein lytic transglycosylase (murein4p3p) (periplasm), encoded by WP_005658974.1 or WP_050771297.1 or WP_083797547.1.